A KEGG organism pathway
Organism: Mycoplasma mobile (Prokaryotes > Bacteria > Mycoplasmatota > Mesomycoplasma)
The steps and any description are KEGG's general ones. This genome's genes are matched to them by orthology.

Reactions:
  L-Selenocysteine => L-Alanine + Hydrogen selenide. L-Selenocysteine + Reduced acceptor <=> Hydrogen selenide + L-Alanine + Acceptor (R03599, EC 4.4.1.16). Catalysed by cysteine desulfurase / selenocysteine lyase: nifS (MMOB0790).
  L-Selenomethionine => Selenomethionyl-tRNA(Met). ATP + L-Selenomethionine + tRNA(Met) <=> AMP + Diphosphate + Selenomethionyl-tRNA(Met) (R04773, EC 6.1.1.10). Catalysed by methionyl-tRNA synthetase: metS (MMOB3150).
  Selenite => Hydrogen selenide. Hydrogen selenide + 3 NADP+ + 3 H2O <=> Selenite + 3 NADPH + 5 H+ (R03596, EC 1.8.1.9). Catalysed by thioredoxin reductase (NADPH): trxB (MMOB1840).
  Methylselenic acid => Methaneselenol. 2 NADPH + 2 H+ + Methylselenic acid <=> 2 NADP+ + 2 H2O + Methaneselenol (R09372, EC 1.8.1.9). Catalysed by thioredoxin reductase (NADPH): trxB.

This pathway is Selenocompound metabolism - Mycoplasma mobile.
KEGG pathway mmo00450
Class: Metabolism > Metabolism of other amino acids
